Organism: Homo sapiens
Modification: phosphorylation
Evidence: text mining, prediction, high-throughput screens or automatic expansion of pathway diagrams; not curated as such by hand; the effect may be indirect

Proteins and sites reported downstream:
1. MTOR: Ser2448 [REACH; PMID 28333151]

Upstream protein: COX5A
Protein name: Cytochrome c oxidase subunit 5A, mitochondrial